Pathway: Phosphonate and phosphinate metabolism - Manis javanica (Malayan pangolin)
KEGG pathway mjv00440
Organism: Manis javanica (Malayan pangolin) (Eukaryotes > Animals > Mammals > Pholidota)
The steps and any description are KEGG's general ones. This genome's genes are matched to them by orthology.
Class: Metabolism > Metabolism of other amino acids

[Reactions]
* 2-Aminoethylphosphonate => CMP-2-aminoethylphosphonate. CTP + 2-Aminoethylphosphonate <=> Diphosphate + CMP-2-aminoethylphosphonate (R04247, EC 2.7.7.14). Catalysed by ethanolamine-phosphate cytidylyltransferase: PCYT2 (108395239).
* CMP-2-aminoethylphosphonate => Diacylglyceryl-2-aminoethylphosphonate. CMP-2-aminoethylphosphonate + 1,2-Diacyl-sn-glycerol <=> CMP + Diacylglyceryl-2-aminoethylphosphonate (R04920, EC 2.7.8.1). Catalysed by ethanolaminephosphotransferase: SELENOI (108398036); choline/ethanolamine phosphotransferase: CEPT1 (108391619).
* N-Trimethyl-2-aminoethylphosphonate => CMP-N-trimethyl-2-aminoethylphosphonate. CTP + N-Trimethyl-2-aminoethylphosphonate <=> Diphosphate + CMP-N-trimethyl-2-aminoethylphosphonate (R02590, EC 2.7.7.15). Catalysed by choline-phosphate cytidylyltransferase: PCYT1A (108383828), PCYT1B (108390608).
* CMP-N-trimethyl-2-aminoethylphosphonate => Diacylglyceryl-N-trimethyl-2-aminoethylphosphonate. CMP-N-trimethyl-2-aminoethylphosphonate + 1,2-Diacyl-sn-glycerol <=> CMP + Diacylglyceryl-N-trimethyl-2-aminoethylphosphonate (R04922, EC 2.7.8.2). Catalysed by diacylglycerol cholinephosphotransferase: CHPT1 (108400202); choline/ethanolamine phosphotransferase: CEPT1.
